Nicotinate and nicotinamide metabolism in Haemonchus contortus
Subsystem of Haecon_GEMv08 (haecon-GEM), a genome-scale metabolic model of Haemonchus contortus. It holds 29 reactions and 22 genes.

reaction | equation | compartment | EC | gene rule | PMID
Isocitrate:NADP+ oxidoreductase (decarboxylating) | isocitrate + NADP+ ⇌ AKG + CO2 + NADPH | peroxisome | - | V3C99_008366 | 15173171, 10521434
NADH:ferricytochrome-b5 oxidoreductase | 2 ferricytochrome B5 + NADH ⇌ 2 ferrocytochrome B5 + H+ + NAD+ | cytosol | - | V3C99_016650 | 2500149, 6841358, 7294831, 8143727
3-Hydroxyanthranilate:oxygen 3,4-oxidoreductase (decyclizing) | 3-hydroxyanthranilate + O2 → 2-amino-3-carboxymuconate semialdehyde + H+ | cytosol | - | V3C99_013905 | 12007609
MAR04263 | H2O + NAD+ → AMP + 2 H+ + nicotinamide D-ribonucleotide | cytosol | - | V3C99_008435 | -
nicotinamide-D-ribonucleotide amidohydrolase | H2O + nicotinamide D-ribonucleotide → H+ + NH3 + nicotinate ribonucleotide | cytosol | - | - | 7021549
nicotinate D-ribonucleotide phosphohydrolase | H2O + nicotinate ribonucleotide → nicotinate D-ribonucleoside + Pi | cytosol | - | V3C99_002548 or V3C99_005535 or V3C99_017395 | 11690631, 17405878, 6284244, 7999131
Nicotinate D-ribonucleoside:orthophosphate ribosyltransferase | nicotinate D-ribonucleoside + Pi → H+ + nicotinate + ribose-1-phosphate | cytosol | - | V3C99_008499 | 2301, 37803
5-phospho-alpha-D-ribose 1-diphosphate:nicotinate ligase (ADP, diphosphate-forming) | H+ + nicotinate + PRPP → nicotinate ribonucleotide + PPi | cytosol | - | V3C99_008956 | 17604275
ATP:nicotinamide-nucleotide adenylyltransferase | ATP + H+ + nicotinate ribonucleotide → deamido-NAD + PPi | cytosol | - | V3C99_004953 | -
Deamino-NAD+ nucleotidohydrolase | deamido-NAD + H2O → AMP + 2 H+ + nicotinate ribonucleotide | cytosol | - | V3C99_008435 or V3C99_015312 | 11579996, 11946484
Deamido-NAD+:L-glutamine amido-ligase (AMP-forming) | ATP + deamido-NAD + glutamine + H2O → AMP + glutamate + H+ + NAD+ + PPi | cytosol | - | V3C99_007681 | 11947665, 12547821, 2107886
deamido-NAD+:ammonia ligase (AMP-forming) | ATP + deamido-NAD + NH3 → AMP + NAD+ + PPi | cytosol | - | V3C99_007681 | -
MAR08791 | H+ + nicotinamide + ribose-1-phosphate ⇌ nicotinamide ribonucleoside + Pi | cytosol | - | V3C99_008499 | -
MAR04265 | ATP + nicotinamide ribonucleoside → ADP + H+ + nicotinamide D-ribonucleotide | cytosol | - | - | -
MAR04264 | H2O + nicotinamide D-ribonucleotide → nicotinamide ribonucleoside + Pi | cytosol | - | V3C99_002548 or V3C99_005535 or V3C99_017395 | -
Nicotinamide-Nucleotide Adenylyltransferase | ATP + H+ + nicotinamide D-ribonucleotide → NAD+ + PPi | cytosol | - | V3C99_004953 | -
MAR04267 | ATP + H+ + nicotinamide D-ribonucleotide → NAD+ + PPi | mitochondria | - | V3C99_004953 | -
ATP:NAD+ 2'-phosphotransferase | ATP + NAD+ → ADP + H+ + NADP+ | mitochondria | - | V3C99_011436 | 11594753
NADP+ 2'-phosphohydrolase | H2O + NADP+ → NAD+ + Pi | cytosol | - | V3C99_002548 or V3C99_005848 or V3C99_006985 or V3C99_008269 or V3C99_011679 or V3C99_013194 or V3C99_014279 | -
ATP:nicotinamide-nucleotide adenylyltransferase | ATP + H+ + nicotinate ribonucleotide → deamido-NAD + PPi | nucleus | - | V3C99_004953 | -
deamido-NAD+:ammonia ligase (AMP-forming) | ATP + deamido-NAD + NH3 → AMP + NAD+ + PPi | nucleus | - | V3C99_007681 | -
NAD+:protein-L-arginine ADP-D-ribosyltransferase | [protein]-L-arginine + NAD+ → [protein]-omega-N-(ADP-D-ribosyl)-L-arginine + H+ + nicotinamide | cytosol | - | V3C99_007420 | -
S-Adenosyl-L-methionine:nicotinamide N-methyltransferase | nicotinamide + SAM → 1-methylnicotinamide + SAH | cytosol | - | V3C99_002738 | -
Aldehyde:oxygen oxidoreductase | 1-methylnicotinamide + H2O + O2 → H+ + H2O2 + N1-methyl-4-pyridone-5-carboxamide | cytosol | - | V3C99_007776 | -
Aldehyde:oxygen oxidoreductase | 1-methylnicotinamide + H2O + O2 → H+ + H2O2 + N1-methyl-2-pyridone-5-carboxamide | cytosol | - | V3C99_007776 | -
NAD+:protein-L-arginine ADP-D-ribosyltransferase | [protein]-L-arginine + H2O + NAD+ → [protein] + H+ + N(omega)-(ADP-D-ribosyl)-L-arginine + nicotinamide | cytosol | - | V3C99_007420 | -
MAR08790 | ATP + H+ + nicotinamide D-ribonucleotide → NAD+ + PPi | nucleus | - | V3C99_004953 | -
Nicotinate-Nucleotide Adenylyltransferase, Mitochondrial | ATP + H+ + nicotinate ribonucleotide → PPi + deamido-NAD | mitochondria | - | V3C99_004953 | 12574164
ATP:NAD+ 2'-phosphotransferase | ATP + NAD+ → ADP + H+ + NADP+ | cytosol | - | - | 11594753